Trehalose biosynthesis in Streptomyces gardneri

Class: Glycan biosynthesis. Proteins placed by automatic annotation (unreviewed entries).

Member: trehalose-phosphatase (EC 3.1.3.12). Genes: SGA01_39980 (A0A4Y3RNR2)
  alpha,alpha-trehalose 6-phosphate + H2O = alpha,alpha-trehalose + phosphate [RHEA:23420]
Other members. Genes: SGA01_19070 (A0A4Y3RF37)
